Organism: Rattus norvegicus (translated from human by orthology)
Evidence: text mining, prediction, high-throughput screens or automatic expansion of pathway diagrams; not curated as such by hand

Text-mined or predicted regulation:
1. Transcription factors without a cited paper, each regulates transcription of [this gene product]: A0A8I5ZMQ8, A6IHU9, Egr1, Esr1, Fos, Foxa1, Foxp1, Gata2, Gata3, Hnf4a, Mitf, Prdm14, Runx1, Spi1, Tal1, Tfap2c, Tp53 [PAZAR, DoRothEA confidence D]; Ets1 [ARACNe-GTEx, PAZAR, DoRothEA confidence D]; Gata1, Hmbox1, Tcf7 [ReMap, DoRothEA confidence D]

Target: Rybp
Identifier: F1M771